Organism: Solanum tuberosum
Source: MapMan bin assignment (Mercator4 v7, UniTato)

1 (1):
Soltu.DM.02G023230

Subgroup 2 (1):
Soltu.DM.04G036440

3 (2):
Soltu.DM.01G047730 Soltu.DM.10G015060

MapMan bin: 18 > 13 > 2
Identifier: 18.13.2
Parent bin: Protein modification > cysteine disulfide formation
Child terms with annotated genes: 18 > 13 > 2 > 1 (1); 18 > 13 > 2 > 2 (1); 18 > 13 > 2 > 3 (2)
